L-valine biosynthesis in Paenibacillus piri

Class: Amino-acid biosynthesis. Proteins placed by automatic annotation (unreviewed entries).

Sub-pathway: L-valine from pyruvate
Step 1 of 4: acetolactate synthase (EC 2.2.1.6). Genes: ilvB (E1757_18335, A0A4R5KL89), ilvN (E1757_18340, A0A4R5KP02), ilvB (E1757_03775, A0A4R5KXG4), ilvN (E1757_03780, A0A4R5KYS3)
  2 pyruvate + H(+) = (2S)-2-acetolactate + CO2 [RHEA:25249]
Step 2 of 4: ketol-acid reductoisomerase (NADP(+)) (EC 1.1.1.86); ketol-acid reductoisomerase [NAD(P)(+)] (EC 1.1.1.383). Genes: ilvC (E1757_18345, A0A4R5KL84)
  (2R)-2,3-dihydroxy-3-methylbutanoate + NADP(+) = (2S)-2-acetolactate + NADPH + H(+) [RHEA:22068]
  (2R,3R)-2,3-dihydroxy-3-methylpentanoate + NADP(+) = (S)-2-ethyl-2-hydroxy-3-oxobutanoate + NADPH + H(+) [RHEA:13493]
Step 3 of 4: dihydroxy-acid dehydratase (EC 4.2.1.9). Genes: ilvD (E1757_02260, A0A4R5KZ09)
  (2R,3R)-2,3-dihydroxy-3-methylpentanoate = (S)-3-methyl-2-oxopentanoate + H2O [RHEA:27694]
  (2R)-2,3-dihydroxy-3-methylbutanoate = 3-methyl-2-oxobutanoate + H2O [RHEA:24809]
Step 4 of 4: branched-chain-amino-acid transaminase (EC 2.6.1.42). Genes: E1757_14035 (A0A4R5KQY8)
  L-isoleucine + 2-oxoglutarate = (S)-3-methyl-2-oxopentanoate + L-glutamate [RHEA:24801]
  L-leucine + 2-oxoglutarate = 4-methyl-2-oxopentanoate + L-glutamate [RHEA:18321]
  L-valine + 2-oxoglutarate = 3-methyl-2-oxobutanoate + L-glutamate [RHEA:24813]
Step 4 of 4: branched-chain-amino-acid transaminase (EC 2.6.1.42). Genes: ilvE (E1757_13730, A0A4R5KRP5)
  L-valine + 2-oxoglutarate = 3-methyl-2-oxobutanoate + L-glutamate [RHEA:24813]
  L-leucine + 2-oxoglutarate = 4-methyl-2-oxopentanoate + L-glutamate [RHEA:18321]
  L-isoleucine + 2-oxoglutarate = (S)-3-methyl-2-oxopentanoate + L-glutamate [RHEA:24801]
